Gluconeogenesis in Brockia lithotrophica

Class: Carbohydrate biosynthesis. Proteins placed by automatic annotation (unreviewed entries).

Member: triose-phosphate isomerase (EC 5.3.1.1). Genes: tpiA (C7438_0837, A0A660L2M7)
  D-glyceraldehyde 3-phosphate = dihydroxyacetone phosphate [RHEA:18585]
